Organism: Rheinheimera mangrovi LHK132, genome GCF_003990335.1 (Gammaproteobacteria); 8 of 16 orthologous groups of one pathway present.

- RpoA, DNA-directed RNA polymerase, alpha subunit/40 kD subunit (COG0202): EK374_RS01620 (WP_031568298.1, 329 aa)
- RpoB, DNA-directed RNA polymerase, beta subunit/140 kD subunit (COG0085): EK374_RS01455 (WP_127019497.1, 1341 aa)
- RpoC, DNA-directed RNA polymerase, beta' subunit/160 kD subunit (COG0086): EK374_RS01460 (WP_127019499.1, 1393 aa)
- RpoD, DNA-directed RNA polymerase, sigma subunit (sigma70/sigma32) (COG0568): EK374_RS03230 (WP_127020086.1, 284 aa), EK374_RS04855 (WP_127020643.1, 332 aa), EK374_RS17395 (WP_127025806.1, 616 aa)
- RpoE, DNA-directed RNA polymerase specialized sigma subunit, sigma24 family (COG1595): EK374_RS00270 (WP_127019077.1, 377 aa), EK374_RS00360 (WP_127019112.1, 191 aa), EK374_RS02730 (WP_127019909.1, 163 aa), EK374_RS03160 (WP_127020061.1, 187 aa), EK374_RS09390 (WP_127022404.1, 176 aa), EK374_RS12040 (WP_206099191.1, 216 aa), EK374_RS13175 (WP_127024384.1, 174 aa), EK374_RS13265 (WP_206099205.1, 183 aa), EK374_RS13685 (WP_127024647.1, 186 aa), EK374_RS14620 (WP_206099216.1, 189 aa)
- RpoN, DNA-directed RNA polymerase specialized sigma subunit, sigma54 homolog (COG1508): EK374_RS02525 (WP_127019835.1, 497 aa)
- RpoZ, DNA-directed RNA polymerase, subunit K/omega (COG1758): EK374_RS02265 (WP_127019737.1, 91 aa)
- FliA, DNA-directed RNA polymerase specialized sigma subunit (COG1191): EK374_RS07385 (WP_127021557.1, 239 aa)
Not found in this genome: RpoE (COG3343), RpoEps (COG5503), RpoF (COG1460), RPB5 (COG2012), RPB7 (COG1095), RPB9 (COG1594), RPB11 (COG1761), RPC10 (COG1996)

Pathway or system: RNA polymerase.
